Organism: Adhaeribacter pallidiroseus. Proteins placed by automatic annotation (unreviewed entries).

Sub-pathway: S-adenosyl-L-methionine from L-methionine
Step 1 of 1: methionine adenosyltransferase (EC 2.5.1.6). Genes: metK (AHMF7616_03625, A0A369QJ94)
  L-methionine + ATP + H2O = S-adenosyl-L-methionine + phosphate + diphosphate [RHEA:21080]

Pathway: S-adenosyl-L-methionine biosynthesis (amino-acid biosynthesis) in Adhaeribacter pallidiroseus.
